Amino sugar and nucleotide sugar metabolism - Pseudarthrobacter quantipunctorum
KEGG pathway pqa00520
Organism: Pseudarthrobacter quantipunctorum (Prokaryotes > Bacteria > Actinomycetota > Pseudarthrobacter)
The steps and any description are KEGG's general ones. This genome's genes are matched to them by orthology.
Only part of this genome's gene assignments is listed here.
Class: Metabolism > Glycan biosynthesis and metabolism

UDP-MurNAc biosynthesis, Fru-6P => UDP-MurNAc (module M00995, complete in this genome)
Step 1: D-Fructose 6-phosphate => D-Glucosamine 6-phosphate. L-Glutamine + D-Fructose 6-phosphate <=> L-Glutamate + D-Glucosamine 6-phosphate (R00768, EC 2.6.1.16). Catalysed by glutamine---fructose-6-phosphate transaminase (isomerizing): glmS (WHH00_05315).
Step 2: D-Glucosamine 6-phosphate <=> alpha-D-Glucosamine 1-phosphate. alpha-D-Glucosamine 1-phosphate <=> D-Glucosamine 6-phosphate (R02060, EC 5.4.2.10). Catalysed by phosphoglucosamine mutase: glmM (WHH00_05295).
Step 3: alpha-D-Glucosamine 1-phosphate => N-Acetyl-alpha-D-glucosamine 1-phosphate. Acetyl-CoA + alpha-D-Glucosamine 1-phosphate <=> CoA + N-Acetyl-alpha-D-glucosamine 1-phosphate (R05332, EC 2.3.1.157). Catalysed by bifunctional UDP-N-acetylglucosamine pyrophosphorylase / glucosamine-1-phosphate N-acetyltransferase: glmU (WHH00_12705).
Step 4: N-Acetyl-alpha-D-glucosamine 1-phosphate => UDP-N-acetyl-alpha-D-glucosamine. UTP + N-Acetyl-alpha-D-glucosamine 1-phosphate <=> Diphosphate + UDP-N-acetyl-alpha-D-glucosamine (R00416, EC 2.7.7.23). Catalysed by bifunctional UDP-N-acetylglucosamine pyrophosphorylase / glucosamine-1-phosphate N-acetyltransferase: glmU.
Step 5: UDP-N-acetyl-alpha-D-glucosamine => UDP-N-acetyl-3-(1-carboxyvinyl)-D-glucosamine. Reaction R00660.
Step 6: UDP-N-acetyl-3-(1-carboxyvinyl)-D-glucosamine => UDP-N-acetylmuramate. UDP-N-acetylmuramate + NAD+ <=> UDP-N-acetyl-3-(1-carboxyvinyl)-D-glucosamine + NADH + H+ (R03191, EC 1.3.1.98). Catalysed by UDP-N-acetylmuramate dehydrogenase: WHH00_04735. Alternatively: UDP-N-acetylmuramate + NADP+ <=> UDP-N-acetyl-3-(1-carboxyvinyl)-D-glucosamine + NADPH + H+ (R03192, EC 1.3.1.98). Catalysed by UDP-N-acetylmuramate dehydrogenase: WHH00_04735.

UDP-Glc biosynthesis, Glc => UDP-Glc (module M00549, complete in this genome)
Step 1: alpha-D-Glucose => alpha-D-Glucose 6-phosphate. Polyphosphate + alpha-D-Glucose <=> Polyphosphate + alpha-D-Glucose 6-phosphate (R02189, EC 2.7.1.63). Catalysed by polyphosphate glucokinase: WHH00_11010.
Step 2: alpha-D-Glucose 6-phosphate <=> D-Glucose 1-phosphate. D-Glucose 1-phosphate <=> alpha-D-Glucose 6-phosphate (R00959, EC 5.4.2.2). Catalysed by phosphoglucomutase: pgm (WHH00_17530).
Step 3: D-Glucose 1-phosphate <=> UDP-glucose. UTP + D-Glucose 1-phosphate <=> Diphosphate + UDP-glucose (R00289, EC 2.7.7.9). Catalysed by UTP--glucose-1-phosphate uridylyltransferase: galU (WHH00_03720), galU (WHH00_05550).

UDP-Gal biosynthesis, Gal => UDP-Gal (module M00554, complete in this genome)
Step 1: alpha-D-Galactose => alpha-D-Galactose 1-phosphate. ATP + alpha-D-Galactose <=> ADP + alpha-D-Galactose 1-phosphate (R01092, EC 2.7.1.6). Catalysed by galactokinase: galK (WHH00_12985).
Step 2: alpha-D-Galactose 1-phosphate <=> UDP-alpha-D-galactose. UDP-glucose + alpha-D-Galactose 1-phosphate <=> D-Glucose 1-phosphate + UDP-alpha-D-galactose (R00955, EC 2.7.7.12). Catalysed by UDPglucose--hexose-1-phosphate uridylyltransferase: galT (WHH00_12980).

UDP-Galf biosynthesis, UDP-Glc => UDP-Galf (module M01004, complete in this genome)
Step 1: UDP-glucose <=> UDP-alpha-D-galactose (R00291, EC 5.1.3.2). Catalysed by UDP-glucose 4-epimerase: galE (WHH00_05760), galE (WHH00_06375).
Step 2: UDP-alpha-D-galactose <=> UDP-alpha-D-galactofuranose (R00505, EC 5.4.99.9). Catalysed by UDP-galactopyranose mutase: glf (WHH00_06300).

GDP-Man biosynthesis, Fru-6P => GDP-Man (module M01000, complete in this genome)
Step 1: D-Fructose 6-phosphate <=> D-Mannose 6-phosphate. D-Mannose 6-phosphate <=> D-Fructose 6-phosphate (R00772, EC 5.3.1.8). Catalysed by mannose-6-phosphate isomerase: manA (WHH00_12865).
Step 2: D-Mannose 6-phosphate <=> D-Mannose 1-phosphate. Reaction R01818.
Step 3: D-Mannose 1-phosphate <=> GDP-mannose. GTP + D-Mannose 1-phosphate <=> Diphosphate + GDP-mannose (R00885, EC 2.7.7.13). Catalysed by mannose-1-phosphate guanylyltransferase: WHH00_13130.

Further reactions
* Chitobiose => N-Acetyl-D-glucosamine. Chitobiose + H2O <=> 2 N-Acetyl-D-glucosamine (R00022, EC 3.2.1.52). Catalysed by beta-N-acetylhexosaminidase: WHH00_10245.
* D-Glucose 1-phosphate <=> ADP-glucose. ATP + D-Glucose 1-phosphate <=> Diphosphate + ADP-glucose (R00948, EC 2.7.7.27). Catalysed by glucose-1-phosphate adenylyltransferase: glgC (WHH00_09345).
* D-Glucose 1-phosphate => dTDP-glucose. dTTP + D-Glucose 1-phosphate <=> Diphosphate + dTDP-glucose (R02328, EC 2.7.7.24). Catalysed by glucose-1-phosphate thymidylyltransferase: rfbA (WHH00_06390).
* UDP-L-arabinose <=> UDP-L-arabinofuranose (R09009, EC 5.4.99.9). Catalysed by UDP-galactopyranose mutase: glf.
* Arabinan => L-Arabinose. Arabinan + H2O <=> Arabinan + L-Arabinose (R01762, EC 3.2.1.55). Catalysed by alpha-L-arabinofuranosidase: WHH00_16990.

Modules complete in this genome
* UDP-Glc biosynthesis, Glc => UDP-Glc (M00549)
* UDP-Gal biosynthesis, Gal => UDP-Gal (M00554)
* UDP-GlcNAc biosynthesis, prokaryotes, Fru-6P => UDP-GlcNAc (M00909)
* UDP-MurNAc biosynthesis, Fru-6P => UDP-MurNAc (M00995)
* UDP-Galf biosynthesis, UDP-Glc => UDP-Galf (M01004)
* GDP-Man biosynthesis, Fru-6P => GDP-Man (M01000)
